One subsystem of EMBL GEMs Arthrospira platensis NIES 39, a genome-scale metabolic model of Arthrospira platensis NIES 39: 3 reactions and 4 genes.
The model file names no subsystems; reactions are grouped by the subsystem or pathway that their identifiers have in BiGG, VMH, KEGG or MetaCyc, so a group may be only a fragment of its pathway.

reaction | equation | compartment | EC | gene rule | PMID
Glycerol-3-phosphate dehydrogenase (FAD) | FAD + Glycerol 3-phosphate → Dihydroxyacetone phosphate + FADH2 | cytosol | 1.1.99.5 | WP_006619701.1 | -
Inositol 2-dehydrogenase | Myo-Inositol + NAD+ → H+ + NADH + 2-Inosose | cytosol | 1.1.1.18 | WP_006616252.1 | -
Ribulose-bisphosphate carboxylase | CO2 + H2O + D-Ribulose 1,5-bisphosphate → 2 3-Phospho-D-glycerate + 2 H+ | cytosol | 4.1.1.39 | WP_006620100.1 and WP_006620102.1 | -

Genes: WP_006619701.1, WP_006616252.1, WP_006620100.1, WP_006620102.1

Subsystem: Central Metabolism